One subsystem of AGORA2 Turicibacter sanguinis ERR1022463, a genome-scale metabolic model of Turicibacter sanguinis ERR1022463, version 2.01: 5 reactions and 7 genes.

reaction | equation | compartment | EC | gene rule | PMID
Alanine Racemase | L-alanine <-> D-alanine | cytosol | 5.1.1.1 | ERR1022463.contigs.RAST.CDS.1356 | -
D-alanine--D-alanine ligase (EC 6.3.2.4) | 2 D-alanine + ATP -> ADP + D-Alanyl-D-alanine + H+ + phosphate | cytosol | 6.3.2.4 | - | -
Asparagine Synthase (Glutamine-Hydrolysing) | L-aspartate + ATP + L-glutamine + H2O -> AMP + L-asparagine + L-glutamate + H+ + Diphosphate | cytosol | 6.3.5.4 | ERR1022463.contigs.RAST.CDS.1559 or ERR1022463.contigs.RAST.CDS.2555 | -
L-Asparagine Amidohydrolase / Cyanoamino Acid Metabolism / Nitrogen Metabolism Ec:3.5.1.1 Ec:3.5.1.38 | L-asparagine + H2O -> L-aspartate + Ammonium | cytosol | 3.5.1.38 | ERR1022463.contigs.RAST.CDS.2552 | -
Aspartate Transaminase | 2-Oxoglutarate + L-aspartate <-> L-glutamate + Oxaloacetate | cytosol | 2.6.1.1 | ERR1022463.contigs.RAST.CDS.1752 or ERR1022463.contigs.RAST.CDS.2067 or ERR1022463.contigs.RAST.CDS.1391 | -

Genes: ERR1022463.contigs.RAST.CDS.1356, ERR1022463.contigs.RAST.CDS.1559, ERR1022463.contigs.RAST.CDS.2555, ERR1022463.contigs.RAST.CDS.1752, ERR1022463.contigs.RAST.CDS.2067, ERR1022463.contigs.RAST.CDS.1391, ERR1022463.contigs.RAST.CDS.2552

Subsystem: Alanine and aspartate metabolism